Cobalamin transport and metabolism - Rhizobium grahamii
KEGG pathway rgr04980
Organism: Rhizobium grahamii (Prokaryotes > Bacteria > Alphaproteobacteria > Rhizobium)
Derived from the reference map by orthology, which does not show that the pathway is active here.
Class: Organismal Systems > Digestive system

[Interactions and regulation (reference wiring, genes placed by orthology)]
FZ934_14850 [MMAB] activates Cob(II)alamin by binding.
Cobamide coenzyme activates scpA.

[Genes]
FZ934_14850: cob(I)yrinic acid a,c-diamide adenosyltransferase [K00798; EC 2.5.1.17]
scpA (FZ934_20060): methylmalonyl-CoA mutase [K01847; EC 5.4.99.2]
metH (FZ934_09460): methionine synthase [K00548; EC 2.1.1.13]
